Sevir.9G306800 targets
Setaria viridis, PlantRegMap

Method: promoter motif matches that lie in conserved elements or pass the FunTFBS conservation filter

Targets with a functional binding site (FunTFBS) (23):
Sevir.5G294900, Sevir.2G119600, Sevir.3G088600, Sevir.5G161100, Sevir.3G010300, Sevir.7G047500, Sevir.5G290600, Sevir.3G168500, Sevir.4G178700, Sevir.5G255800, Sevir.1G341900, Sevir.2G446800, Sevir.1G022400, Sevir.4G003000, Sevir.5G186800, Sevir.2G229400, Sevir.2G286100, Sevir.3G388000, Sevir.9G140700, Sevir.7G328500, Sevir.7G115500, Sevir.9G093400, Sevir.5G270400

Targets with a motif in a conserved element (65):
Sevir.4G277900, Sevir.5G477000, Sevir.1G091700, Sevir.2G319400, Sevir.9G454700, Sevir.1G197000, Sevir.8G227100, Sevir.2G046300, Sevir.5G375500, Sevir.7G329100, Sevir.1G090700, Sevir.1G038900, Sevir.5G390900, Sevir.3G170600, Sevir.7G194400, Sevir.1G172200, Sevir.9G554700, Sevir.5G352000, Sevir.1G034300, Sevir.1G202600, Sevir.7G013900, Sevir.5G421100, Sevir.9G562000, Sevir.2G103500, Sevir.9G191200,
Sevir.2G234000, Sevir.6G240800, Sevir.4G165800, Sevir.8G058100, Sevir.5G134500, Sevir.4G266100, Sevir.3G107100, Sevir.3G134000, Sevir.9G529500, Sevir.2G337300, Sevir.1G229600, Sevir.7G262100, Sevir.7G292300, Sevir.5G111100, Sevir.8G239800, Sevir.2G175500, Sevir.9G523300, Sevir.7G204300, Sevir.5G039800, Sevir.9G045600, Sevir.9G400300, Sevir.5G432400, Sevir.7G204200, Sevir.1G019800, Sevir.8G061800,
Sevir.7G242800, Sevir.2G404500, Sevir.7G133900, Sevir.5G111000, Sevir.1G010500, Sevir.5G175600, Sevir.5G034700, Sevir.4G288600, Sevir.6G049900, Sevir.4G254100, Sevir.5G028400, Sevir.3G025600, Sevir.7G117600, Sevir.2G201900, Sevir.1G260100
